MapMan bin: RNA processing > organelle machinery > RNA modification > C-to-U RNA editing > PPR-type RNA editing factor activities > RNA editing factor (SEL1/PDM1)
Species: Fragaria vesca
Database: MapMan bin assignment (PLAZA 5.0)
Identifier: 16.11.3.3.4.39
Parent bin: RNA processing > organelle machinery > RNA modification > C-to-U RNA editing > PPR-type RNA editing factor activities

Genes assigned to this bin (1):
- FvH4_5g38291
